Pentose phosphate pathway in Loxodonta africana

Class: Carbohydrate degradation. Proteins placed by automatic annotation (unreviewed entries).

Sub-pathway: D-glyceraldehyde 3-phosphate and beta-D-fructose 6-phosphate from D-ribose 5-phosphate and D-xylulose 5-phosphate (non-oxidative stage)
Step 2 of 3: transaldolase (EC 2.2.1.2). Genes: ENSLAFG00000005531.3 (G3SWF2)
  D-sedoheptulose 7-phosphate + D-glyceraldehyde 3-phosphate = D-erythrose 4-phosphate + beta-D-fructose 6-phosphate [RHEA:17053]

Sub-pathway: D-ribulose 5-phosphate from D-glucose 6-phosphate (oxidative stage)
Step 1 of 3: glucose-6-phosphate dehydrogenase (NADP(+)) (EC 1.1.1.49); glucose-6-phosphate dehydrogenase [NAD(P)(+)] (EC 1.1.1.363). Genes: G6PD (G3T636)
  D-glucose 6-phosphate + NADP(+) = 6-phospho-D-glucono-1,5-lactone + NADPH + H(+) [RHEA:15841]
Step 2 of 3: 6-phosphogluconolactonase (EC 3.1.1.31). Genes: PGLS (G3SN00)
  6-phospho-D-glucono-1,5-lactone + H2O = 6-phospho-D-gluconate + H(+) [RHEA:12556]
Step 2 of 3: 6-phosphogluconolactonase (EC 3.1.1.31); glucose-6-phosphate dehydrogenase (NADP(+)) (EC 1.1.1.49); glucose-6-phosphate dehydrogenase [NAD(P)(+)] (EC 1.1.1.363); glucose 1-dehydrogenase [NAD(P)(+)] (EC 1.1.1.47). Genes: ENSLAFG00000017729.3 (G3TJG0)
  6-phospho-D-glucono-1,5-lactone + H2O = 6-phospho-D-gluconate + H(+) [RHEA:12556]
  D-glucose 6-phosphate + NADP(+) = 6-phospho-D-glucono-1,5-lactone + NADPH + H(+) [RHEA:15841]
  D-glucose 6-phosphate + NAD(+) = 6-phospho-D-glucono-1,5-lactone + NADH + H(+) [RHEA:38215]
  D-glucosamine 6-phosphate + NADP(+) = 2-amino-2-deoxy-6-phospho-D-glucono-1,5-lactone + NADPH + 2 H(+) [RHEA:62088]
  D-glucose 6-sulfate + NADP(+) = 6-sulfo-D-glucono-1,5-lactone + NADPH + H(+) [RHEA:62080]
  2-deoxy-D-glucose 6-phosphate + NADP(+) = 2-deoxy-6-phospho-D-glucono-1,5-lactone + NADPH + H(+) [RHEA:62068]
  D-galactose 6-phosphate + NADP(+) = 6-phospho-D-galactono-1,5-lactone + NADPH + H(+) [RHEA:62072]
  D-galactose 6-phosphate + NAD(+) = 6-phospho-D-galactono-1,5-lactone + NADH + H(+) [RHEA:62076]
  2-deoxy-D-glucose 6-phosphate + NAD(+) = 2-deoxy-6-phospho-D-glucono-1,5-lactone + NADH + H(+) [RHEA:62064]
  D-glucose + NAD(+) = D-glucono-1,5-lactone + NADH + H(+) [RHEA:14293]
  D-glucose + NADP(+) = D-glucono-1,5-lactone + NADPH + H(+) [RHEA:14405]
Step 3 of 3: phosphogluconate dehydrogenase (NADP(+)-dependent, decarboxylating) (EC 1.1.1.44). Genes: ENSLAFG00000009590.3 (G3T411)
  6-phospho-D-gluconate + NADP(+) = D-ribulose 5-phosphate + CO2 + NADPH [RHEA:10116]

Not placed at a step:
Other members. Genes: ENSLAFG00000004508.4 (G3SUE0)
